Terpenoid backbone biosynthesis - Bradyrhizobium septentrionale
KEGG pathway bsep00900
Organism: Bradyrhizobium septentrionale (Prokaryotes > Bacteria > Alphaproteobacteria > Bradyrhizobium)
The steps and any description are KEGG's general ones. This genome's genes are matched to them by orthology.
Class: Metabolism > Metabolism of terpenoids and polyketides

[C5 isoprenoid biosynthesis, non-mevalonate pathway (module M00096, partly present)]
1) D-Glyceraldehyde 3-phosphate + Pyruvate <=> 1-Deoxy-D-xylulose 5-phosphate. Pyruvate + D-Glyceraldehyde 3-phosphate <=> 1-Deoxy-D-xylulose 5-phosphate + CO2 (R05636, EC 2.2.1.7). Catalysed by 1-deoxy-D-xylulose-5-phosphate synthase: dxs (HAP48_0028965).
2) 1-Deoxy-D-xylulose 5-phosphate => 2-C-Methyl-D-erythritol 4-phosphate. 2-C-Methyl-D-erythritol 4-phosphate + NADP+ <=> 1-Deoxy-D-xylulose 5-phosphate + NADPH + H+ (R05688, EC 1.1.1.267). Catalysed by 1-deoxy-D-xylulose-5-phosphate reductoisomerase: dxr (HAP48_0040425).
3) 2-C-Methyl-D-erythritol 4-phosphate => 4-(Cytidine 5'-diphospho)-2-C-methyl-D-erythritol. 2-C-Methyl-D-erythritol 4-phosphate + CTP <=> 4-(Cytidine 5'-diphospho)-2-C-methyl-D-erythritol + Diphosphate (R05633, EC 2.7.7.60). Catalysed by 2-C-methyl-D-erythritol 4-phosphate cytidylyltransferase / 2-C-methyl-D-erythritol 2,4-cyclodiphosphate synthase: HAP48_0037670.
4) 4-(Cytidine 5'-diphospho)-2-C-methyl-D-erythritol => 2-Phospho-4-(cytidine 5'-diphospho)-2-C-methyl-D-erythritol. 4-(Cytidine 5'-diphospho)-2-C-methyl-D-erythritol + ATP <=> 2-Phospho-4-(cytidine 5'-diphospho)-2-C-methyl-D-erythritol + ADP (R05634, EC 2.7.1.148). Catalysed by 4-diphosphocytidyl-2-C-methyl-D-erythritol kinase: HAP48_0006630.
5) 2-Phospho-4-(cytidine 5'-diphospho)-2-C-methyl-D-erythritol => 2-C-Methyl-D-erythritol 2,4-cyclodiphosphate. 2-Phospho-4-(cytidine 5'-diphospho)-2-C-methyl-D-erythritol <=> 2-C-Methyl-D-erythritol 2,4-cyclodiphosphate + CMP (R05637, EC 4.6.1.12). Catalysed by 2-C-methyl-D-erythritol 4-phosphate cytidylyltransferase / 2-C-methyl-D-erythritol 2,4-cyclodiphosphate synthase: HAP48_0037670.
6) 2-C-Methyl-D-erythritol 2,4-cyclodiphosphate => 1-Hydroxy-2-methyl-2-butenyl 4-diphosphate. 2-C-Methyl-D-erythritol 2,4-cyclodiphosphate + 2 Reduced ferredoxin <=> 1-Hydroxy-2-methyl-2-butenyl 4-diphosphate + H2O + 2 Oxidized ferredoxin (R08689, EC 1.17.7.1). Catalysed by (E)-4-hydroxy-3-methylbut-2-enyl-diphosphate synthase: ispG (HAP48_0017405). Alternatively: 1-Hydroxy-2-methyl-2-butenyl 4-diphosphate + H2O + Oxidized flavodoxin <=> 2-C-Methyl-D-erythritol 2,4-cyclodiphosphate + Reduced flavodoxin (R10859, EC 1.17.7.3). Catalysed by (E)-4-hydroxy-3-methylbut-2-enyl-diphosphate synthase: ispG.
7) 1-Hydroxy-2-methyl-2-butenyl 4-diphosphate => Isopentenyl diphosphate. 1-Hydroxy-2-methyl-2-butenyl 4-diphosphate + 2 Reduced ferredoxin + 2 H+ <=> Isopentenyl diphosphate + 2 Oxidized ferredoxin + H2O (R05884, EC 1.17.7.4). Catalysed by 4-hydroxy-3-methylbut-2-en-1-yl diphosphate reductase: ispH (HAP48_0020320), ispH (HAP48_0030935).
8) Isopentenyl diphosphate <=> Dimethylallyl diphosphate. Reaction R01123. No gene is listed for this step.

[C10-C20 isoprenoid biosynthesis, bacteria (module M00364, partly present)]
1) Dimethylallyl diphosphate + Isopentenyl diphosphate => Geranyl diphosphate. Dimethylallyl diphosphate + Isopentenyl diphosphate <=> Diphosphate + Geranyl diphosphate (R01658, EC 2.5.1.1). Catalysed by farnesyl diphosphate synthase: HAP48_0017445, HAP48_0026845.
2) Geranyl diphosphate + Isopentenyl diphosphate => trans,trans-Farnesyl diphosphate. Geranyl diphosphate + Isopentenyl diphosphate <=> Diphosphate + trans,trans-Farnesyl diphosphate (R02003, EC 2.5.1.10). Catalysed by farnesyl diphosphate synthase: HAP48_0017445, HAP48_0026845.
3) trans,trans-Farnesyl diphosphate + Isopentenyl diphosphate => Geranylgeranyl diphosphate. Reaction R02061. No gene is listed for this step.

[Further reactions]
- Acetyl-CoA <=> Acetoacetyl-CoA. 2 Acetyl-CoA <=> CoA + Acetoacetyl-CoA (R00238, EC 2.3.1.16, 2.3.1.9). Catalysed by acetyl-CoA C-acetyltransferase: HAP48_0007070, HAP48_0008190, HAP48_0017505, HAP48_0019470, HAP48_0030585, HAP48_0034575, HAP48_0034670, HAP48_0043570, HAP48_0048500, HAP48_0008715, HAP48_0009585, HAP48_0025040.
- 1-Hydroxy-2-methyl-2-butenyl 4-diphosphate => Dimethylallyl diphosphate. Dimethylallyl diphosphate + 2 Oxidized ferredoxin + H2O <=> 1-Hydroxy-2-methyl-2-butenyl 4-diphosphate + 2 Reduced ferredoxin + 2 H+ (R08210, EC 1.17.7.4). Catalysed by 4-hydroxy-3-methylbut-2-en-1-yl diphosphate reductase: ispH.
- trans,trans-Farnesyl diphosphate => di-trans,poly-cis-Undecaprenyl diphosphate. trans,trans-Farnesyl diphosphate + 8 Isopentenyl diphosphate <=> di-trans,poly-cis-Undecaprenyl diphosphate + 8 Diphosphate (R06447, EC 2.5.1.31). Catalysed by undecaprenyl diphosphate synthase: HAP48_0016675, HAP48_0040435.
- trans,trans-Farnesyl diphosphate => all-trans-Octaprenyl diphosphate. trans,trans-Farnesyl diphosphate + 5 Isopentenyl diphosphate <=> all-trans-Octaprenyl diphosphate + 5 Diphosphate (R09248, EC 2.5.1.90). Catalysed by octaprenyl-diphosphate synthase: HAP48_0003445.
